thiamin diphosphate biosynthesis II (Bacillus)

Organism: Streptococcus pneumoniae D39
Source: SPNE373153Cyc 17.0 (computationally predicted pathway/genome database)

Identifier: PWY-6893
Synonyms: vitamin B1 biosynthesis II
Pathway class: Thiamin Biosynthesis
Part of: superpathway of thiamin diphosphate biosynthesis II
Linked pathways: 4-amino-2-methyl-5-diphosphomethylpyrimidine -> 4-amino-2-methyl-5-diphosphomethylpyrimidine biosynthesis
Evidence: computational

Steps:
1. 2-(2-carboxy-4-methylthiazol-5-yl)ethyl phosphate + 4-amino-2-methyl-5-diphosphomethylpyrimidine + 2 H+ => thiamin phosphate + CO2 + diphosphate (EC 2.5.1.3; RXN-12610)
   enzyme: thiamine-phosphate pyrophosphorylase, encoded by thiE (SPD_0631), thiE-1 (SPD_0624); located in cytoplasm
2. thiamin phosphate + ATP => thiamin diphosphate + ADP (EC 2.7.4.16; THI-P-KIN-RXN)
   no enzyme is linked to this step in the database

Genes (2): thiE, thiE-1
